EMBL GEMs Sporosarcina koreensis S K12, a genome-scale metabolic model of Sporosarcina koreensis S K12: subsystems with one or two reactions
The model file names no subsystems; reactions are grouped by the subsystem or pathway that their identifiers have in BiGG, VMH, KEGG or MetaCyc, so a group may be only a fragment of its pathway.

Ubiquinone and other terpenoid-quinone biosynthesis
1. 2 succinyl 6 hydroxy 2 4 cyclohexadiene 1 carboxylate synthase, EC 2.2.1.9, 2.5.1.64, 4.1.1.71
   2-Oxoglutarate + H+ + Isochorismate → 2-Succinyl-6-hydroxy-2,4-cyclohexadiene-1-carboxylate + CO2 + Pyruvate  (cytosol)
   Genes: WP_040286050.1

Benzoate degradation
1. 3-oxoadipyl-CoA thiolase, EC 2.3.1.174
   CoA + 3-Oxoadipyl-CoA → Acetyl-CoA + Succinyl-CoA  (cytosol)
   Genes: WP_040286781.1 or WP_040287664.1 or WP_082023307.1

Urea cycle and metabolism of amino groups
1. 4-Aminobutyraldehyde:NAD+ oxidoreductase, EC 1.2.1.3
   4-Aminobutanal + H2O + NADP+ → 4-Aminobutanoate + 2 H+ + NADPH  (cytosol)
   Genes: WP_040285444.1

Tyrosine metabolism
1. 4 carboxy 2 hydroxymuconate 6 semialdehyde dehydrogenase, EC 1.2.1.60
   H2O + NAD+ + 2-Hydroxy-5-carboxymethylmuconate-Semialdehyde → 2 H+ + NADH + 5-Carboxymethyl-2-hydroxymuconate  (cytosol)
2. 2-hydroxyhepta-2,4-diene-1,7-dioate isomerase
   2-Hydroxyhepta-2-4-dienedioate ⇌ 2-Oxohept-3-ene-1,7-dioate  (cytosol)
   Genes: WP_040287302.1

Carbohydrate Metabolism
1. Acetolactate decarboxylase, EC 4.1.1.5
   (S)-2-Acetolactate + H+ → CO2 + R Acetoin  (cytosol)

Propanoate metabolism
1. Acetyl-CoA synthase (propionate), EC 6.2.1.17
   ATP + CoA + Propionate (n-C3:0) → AMP + Propanoyl-CoA + Diphosphate  (cytosol)
   Genes: WP_040286169.1
2. Propionyl-CoA carboxylase, EC 6.4.1.3
   ATP + Bicarbonate + Propanoyl-CoA → ADP + H+ + (S)-Methylmalonyl-CoA + Phosphate  (cytosol)
   Genes: WP_040286560.1 or WP_040286946.1

Alternate Carbon, Butanediol Metabolism
1. Acetoin dehydrogenase
   CoA + NAD+ + R Acetoin → Acetaldehyde + Acetyl-CoA + H+ + NADH  (cytosol)
   Genes: WP_040286167.1 and WP_040286168.1 and WP_040287172.1

Nucleotides
1. Adenylate kinase (d form)
   DAMP + DATP ⇌ 2 DADP  (cytosol)
   Genes: WP_040285501.1

IMP Biosynthesis
1. Phosphoribosylaminoimidazole carboxylase, EC 4.1.1.21
   5-amino-1-(5-phospho-D-ribosyl)imidazole + CO2 ⇌ 5-amino-1-(5-phospho-D-ribosyl)imidazole-4-carboxylate + H+  (cytosol)

Stickland Reaction
1. D-alanine transaminase, EC 2.6.1.21
   2-Oxoglutarate + D-Alanine ⇌ D-Glutamate + Pyruvate  (cytosol)
   Genes: WP_040286155.1

Glycerolipid metabolism
1. Alcohol dehydrogenase  glycerol  NADP, EC 1.1.1.72
   D-Glyceraldehyde + H+ + NADPH → Glycerol + NADP+  (cytosol)
   Genes: WP_040286775.1
2. D-Glyceraldehyde dehydrogenase, EC 1.2.1.3
   D-Glyceraldehyde + H2O + NAD+ → (R)-Glycerate + 2 H+ + NADH  (cytosol)
   Genes: WP_040285031.1 or WP_040285444.1

Redox Metabolism
1. Aldehyde dehydrogenase  formaldehyde  NAD, EC 1.2.1.46
   Formaldehyde + H2O + NAD+ → Formate + 2 H+ + NADH  (cytosol)
   Genes: WP_040285031.1

Sulfur metabolism
1. FMNH2 dependent monooxygenase
   Reduced FMN + O2 + Taurine → Aminoacetaldehyde + FMN + H+ + H2O + Sulfite  (cytosol)
2. Aminoacetaldehyde oxidation
   Aminoacetaldehyde + H2O + NAD+ → Glycine + 2 H+ + NADH  (cytosol)
   Genes: WP_040285444.1

ATP-driven transport
1. L-asparagine transport via ABC system
   ATP [cytosol] + H2O [cytosol] + L-Asparagine [extracellular space] → ADP [cytosol] + L-Asparagine [cytosol] + H+ [cytosol] + Phosphate [cytosol]
2. L-threonine transport via ABC system
   ATP [cytosol] + H2O [cytosol] + L-Threonine [extracellular space] → ADP [cytosol] + H+ [cytosol] + Phosphate [cytosol] + L-Threonine [cytosol]
   Genes: WP_040285720.1 and WP_040285721.1 and WP_040285722.1 and WP_040285994.1 and WP_040285995.1

Aromatic Compound degradation
1. Benzaldehyde dehydrogenase, EC 1.2.1.29
   H2O + NAD+ + Benzaldehyde → 2 H+ + NADH + Benzoate  (cytosol)
   Genes: WP_040285031.1
2. VNDH 2, EC 1.2.1.64
   H2O + NAD+ + 4-Hydroxybenzaldehyde → 4-Hydroxybenzoate + 2 H+ + NADH  (cytosol)
   Genes: WP_040285031.1

Other Amino Acid Metabolism
1. Choline dehydrogenase, EC 1.1.1.1
   Choline + NAD+ → Betaine aldehyde + H+ + NADH  (cytosol)
   Genes: WP_040286321.1
2. D amino acid oxidase, EC 1.4.3.3
   D-Alanine + H2O + O2 → Hydrogen peroxide + Ammonium + Pyruvate  (cytosol)
   Genes: WP_040286778.1

Alternate Carbon and Nitrogen source, Amines and Polyamines Metabolism
1. CHOLINE-SULFATASE-RXN, EC 3.1.6.6
   H2O + Choline sulfate → Choline + H+ + Sulfate  (cytosol)
   Genes: WP_040286611.1

Riboflavin metabolism
1. GTP cyclohydrolase II
   GTP + 3 H2O → Formate + 2 H+ + Diphosphate + 2 5 Diamino 6 hydroxy 4 5 phosphoribosylamino pyrimidine  (cytosol)
   Genes: WP_040285345.1
2. Diaminohydroxyphosphoribosylaminopyrimidine deaminase
   H+ + H2O + 2 5 Diamino 6 hydroxy 4 5 phosphoribosylamino pyrimidine → 5-Amino-6-(5'-phosphoribosylamino)uracil + Ammonium  (cytosol)
   Genes: WP_040285636.1

Fructose and mannose metabolism
1. D Fructose 1 phosphate D glyceraldehyde 3 phosphate lyase, EC 4.1.2.13
   D-Fructose 1-phosphate ⇌ Dihydroxyacetone phosphate + D-Glyceraldehyde  (cytosol)
   Genes: WP_040287568.1

Phosphate and sulfur
1. FMN dependent monooxygenase  hexanesulfonate
   O2 + Flavin mononucleotide reduced + Hexanesulfonate → FMN + H+ + H2O + Sulfite + Hexanal  (cytosol)
2. Sulfite reductase  NADPH2, EC 1.8.1.2
   4 H+ + 3 NADPH + Sulfite → 3 H2O + Hydrogen sulfide + 3 NADP+  (cytosol)

Energy Metabolism
1. Quinon:iron(III) oxidoreductase
   2 Fe3+ [extracellular space] + Ubiquinol [cytosol] → 2 Fe2+ [extracellular space] + 2 H+ [extracellular space] + Ubiquinone [cytosol]
2. NAD:FAD oxidoreductase
   FADH2 + 2 NAD+ + Ferredoxin (reduced form 4:2) ⇌ FAD + 2 NADH + Ferredoxin (oxidized form 4:2)  (cytosol)

Starch and sucrose metabolism
1. Beta-fructofuranosidase
   H2O + Alpha,alpha'-Trehalose 6-phosphate → D-Fructose + D-Glucose 6-phosphate  (cytosol)

Photosynthesis
1. Ferredoxin---NADP+ reductase, EC 1.18.1.2
   H+ + NADP+ + 2 Reduced ferredoxin ⇌ NADPH + 2 Oxidized ferredoxin  (cytosol)

One carbon pool by folate
1. Glycine cleavage complex, EC 2.1.2.10
   5,6,7,8-Tetrahydrofolate + S Aminomethyldihydrolipoylprotein → 5,10-Methylenetetrahydrofolate + Ammonium + Dihydrolipolprotein  (cytosol)
   Genes: WP_040286601.1

Central Metabolism
1. Gamma-hydroxybutyrate dehydrogenase (NADPH), EC 1.1.1.-, 1.1.1.
   H+ + NADPH + Succinic semialdehyde ⇌ Gamma-hydroxybutyrate + NADP+  (cytosol)
   Genes: WP_040287443.1
2. 3-oxoacid CoA-transferase (Succinyl-CoA: acetoacetate), EC 2.8.3.5
   Acetoacetate + Succinyl-CoA → Acetoacetyl-CoA + Succinate  (cytosol)
   Genes: WP_040286314.1 or (WP_040286148.1 and WP_040286149.1) or (WP_040286149.1 and WP_040286313.1) or (WP_040286313.1 and WP_040286314.1)

Glyoxylate Metabolism
1. Glycerate kinase, EC 2.7.1.31
   ATP + (R)-Glycerate → 3-Phospho-D-glycerate + ADP + H+  (cytosol)
   Genes: WP_040285358.1
2. Glycolate dehydrogenase (NAD), EC 1.1.1.79
   Glyoxylate + H+ + NADH → Glycolate + NAD+  (cytosol)
   Genes: WP_040287443.1

Calvin cycle/Pentose phosphate pathway
1. Glyoxalase I; Ni-dependent, EC 4.4.1.5
   (R)-S-Lactoylglutathione ⇌ Reduced glutathione + Methylglyoxal  (cytosol)

Glutathione metabolism
1. Glutathione peridoxase, EC 1.11.1.9
   2 Reduced glutathione + Hydrogen peroxide → Oxidized glutathione + 2 H2O  (cytosol)
   Genes: WP_040286292.1

Terpenoid backbone biosynthesis
1. Hydroxymethylglutaryl-CoA lyase, EC 4.1.3.4
   Hydroxymethylglutaryl CoA → Acetoacetate + Acetyl-CoA  (cytosol)
   Genes: WP_040286782.1

Channel-type facilitator
1. Potassium transport out via proton antiport
   Potassium [cytosol] + H+ [extracellular space] → H+ [cytosol] + Potassium [extracellular space]
   Genes: WP_040285591.1 or WP_040285703.1 or WP_040285704.1 or WP_040285705.1 or WP_040285706.1 or WP_082023255.1

Anaplerotic Pathway
1. Lactate dehydrogenase
   Menaquinol 8 + 2 Pyruvate + Dihydrolipoyl carrier protein LarG ⇌ 2 D-Lactate + Menaquinone 8 + Lipoyl carrier protein LarG  (cytosol)

Inositol phosphate metabolism
1. Myo Inositol 1 phosphate synthase, EC 5.5.1.4
   D-Glucose 6-phosphate → 1D-myo-Inositol 1-phosphate  (cytosol)

1 2 Propanediol Catabolism
1. Methylmalonate-semialdehyde dehydrogenase (propanol), EC 1.2.1.87
   CoA + NAD+ + Propanal ⇌ H+ + NADH + Propanoyl-CoA  (cytosol)

Wood Ljungadhl Pathway
1. 5,10-methylenetetrahydrofolate reductase (Ferredoxin) Electron bifurcating
   H+ + 5,10-Methylenetetrahydrofolate + 2 NADH + Ferredoxin (oxidized form 4:2) ⇌ 5-Methyltetrahydrofolate + 2 NAD+ + Ferredoxin (reduced form 4:2)  (cytosol)

Nicotinate and nicotinamide metabolism
1. NAPRTase, EC 2.4.2.11
   H+ + Nicotinate + 5-Phospho-alpha-D-ribose 1-diphosphate → Nicotinate D-ribonucleotide + Diphosphate  (cytosol)
   Genes: WP_040284997.1

Biomass and maintenance functions
1. Nucleoside-triphosphatase (ATP), EC 3.6.4.9
   ATP + H2O → ADP + H+ + Phosphate  (cytosol)
   Genes: WP_040285260.1 or WP_040286655.1 or WP_040287312.1
2. ATP maintenance requirement, EC 3.6.1.15, 3.6.1.3, 3.6.1.5
   ATP + H2O → ADP + H+ + Phosphate  (cytosol)
   Genes: none (spontaneous)

Photorespiration/Glyoxylate Degredation
1. Oxalate decarboxylase, EC 4.1.1.2
   H+ + Oxalate → CO2 + Formate  (cytosol)
   Genes: WP_082023408.1

Raffinose Metabolism
1. Raffinose hydrolyzing enzyme, EC 3.2.1.26
   H2O + Raffinose → D-Fructose + Melibiose  (cytosol)
   Genes: WP_082023214.1

Glycogen and sucrose metabolism
1. Sucrose phosphate synthase, EC 2.4.1.14
   D-Fructose 6-phosphate + UDPglucose → H+ + Sucrose 6-phosphate + UDP  (cytosol)
2. Sucrose-phosphate phosphatase, EC 3.1.3.24
   H2O + Sucrose 6-phosphate → Phosphate + Sucrose  (cytosol)
   Genes: WP_082023207.1

Alanine, aspartate and glutamate metabolism
1. Serine-pyruvate aminotransferase, EC 2.6.1.51
   Pyruvate + L-Serine ⇌ L-Alanine + Hydroxypyruvate  (cytosol)
   Genes: WP_040287144.1

Oxidoreduction of electron transfer metabolites
1. Succinyl-coA reductase (NADPH), EC 1.2.1.76
   H+ + NADPH + Succinyl-CoA ⇌ CoA + NADP+ + Succinic semialdehyde  (cytosol)
   Genes: WP_040286393.1

FUM transport
1. Succinate:fumarate antiporter
   Succinate [cytosol] + Fumarate [extracellular space] ⇌ Fumarate [cytosol] + Succinate [extracellular space]

Cofactor and Prosthetic Group Metabolism
1. Hydrogen peroxide reductase (thioredoxin), EC 1.11.1.16
   Hydrogen peroxide + Reduced thioredoxin → 2 H2O + Oxidized thioredoxin  (cytosol)
   Genes: (WP_040285743.1 and WP_040286991.1) or (WP_040285825.1 and WP_040286250.1)

Thiamine metabolism
1. Thiaminase, EC 3.5.99.2
   H2O + Thiamin → 4-Amino-5-hydroxymethyl-2-methylpyrimidine + 4-Methyl-5-(2-hydroxyethyl)-thiazole + H+  (cytosol)
   Genes: WP_040285661.1

Tryptophan metabolism
1. Tryptophan transaminase, EC 2.6.1.27
   2-Oxoglutarate + L-Tryptophan ⇌ L-Glutamate + Indolepyruvate  (cytosol)
   Genes: WP_040287326.1

Aminosugar metabolism
1. UDP-N-acetyl-D-glucosamine 2-epimerase (Hydrolysis), EC 5.1.3.7
   H2O + UDP-N-acetyl-D-glucosamine → N-Acetyl-D-mannosamine + H+ + UDP  (cytosol)
   Genes: WP_098060141.1